Organism: Acer truncatum
Source: MapMan bin assignment (PLAZA 5.0)

Genes assigned to this bin (1):
- Atru.chr4.2987

MapMan bin: Protein modification > phosphorylation > protein serine/threonine phosphatase superfamily > PPP Fe-Zn-dependent phosphatase families > PP4-class phosphatase complex > regulatory component PP4R3
Identifier: 18.4.25.1.3.3
Parent bin: Protein modification > phosphorylation > protein serine/threonine phosphatase superfamily > PPP Fe-Zn-dependent phosphatase families > PP4-class phosphatase complex
